Pathway: Nitrogen metabolism - Pseudoalteromonas marina
KEGG pathway pmaa00910
Organism: Pseudoalteromonas marina (Prokaryotes > Bacteria > other Gammaproteobacteria > Pseudoalteromonas)
Genes are placed on KEGG's reference pathway by orthology. The organism may not use every step.
Class: Metabolism > Energy metabolism

## Assimilatory nitrate reduction, nitrate => ammonia (module M00531, partly present)
1. Nitrate <=> Nitrite. Nitrite + Acceptor + H2O <=> Nitrate + Reduced acceptor (R00798, EC 1.7.99.-). Catalysed by assimilatory nitrate reductase catalytic subunit: CPA52_09430.
2. Nitrite => Ammonia. Ammonia + 3 NAD+ + 2 H2O <=> Nitrite + 3 NADH + 3 H+ (R00787, EC 1.7.1.15). Catalysed by nitrite reductase (NADH) large subunit: CPA52_09375, CPA52_09435; nitrite reductase (NADH) small subunit: nirD (CPA52_09380).

## Further reactions
- Ammonia => L-Glutamine. ATP + L-Glutamate + Ammonia <=> ADP + Orthophosphate + L-Glutamine (R00253, EC 6.3.1.2). Catalysed by glutamine synthetase: glnA (CPA52_00985).
- L-Glutamate <=> Ammonia. L-Glutamate + NAD+ + H2O <=> 2-Oxoglutarate + Ammonia + NADH + H+ (R00243, EC 1.4.1.2). Catalysed by glutamate dehydrogenase: CPA52_08810.
- L-Glutamate <=> Ammonia. L-Glutamate + NADP+ + H2O <=> 2-Oxoglutarate + Ammonia + NADPH + H+ (R00248, EC 1.4.1.13). Catalysed by glutamate synthase (NADPH) large chain: CPA52_09735; glutamate synthase (NADPH) small chain: CPA52_09730.
- L-Glutamine => L-Glutamate. 2 L-Glutamate + NADP+ <=> L-Glutamine + 2-Oxoglutarate + NADPH + H+ (R00114, EC 1.4.1.13). Catalysed by glutamate synthase (NADPH) large chain: CPA52_09735; glutamate synthase (NADPH) small chain: CPA52_09730.
- CO2 => HCO3-. HCO3- + H+ <=> CO2 + H2O (R10092, EC 4.2.1.1). Catalysed by carbonic anhydrase: CPA52_14580.

## Other genes on the map
- CPA52_09450: NarK family nitrate/nitrite MFS transporter [K02575]
